Metabolism and regulation

Organism: Cucumis sativus
Source: Plant Reactome R-CSA-2744345; GO: metabolic process (GO:0008152)

Inferred computationally, by protein orthology, from the curated rice pathway; names of forms and residue numbers follow that pathway's proteins.

Child pathways:
- Generation of precursor metabolites and energy
- Amino acid metabolism
- Amine and polyamine biosynthesis
- Carbohydrate metabolism
- Cofactor biosyntheses
- Detoxification
- Hormone signaling, transport, and metabolism
- Secondary metabolism
- Fatty acid and lipid metabolism
- Inorganic nutrients metabolism
- Nucleotide metabolism
- Photorespiration

Genes (sub-pathways included) (850): ADC, AGA2, ARF10a, ARF10b, CPC-1, CS-ACS1, CS-ACS3, CS-ETR2, CS-PIN1, CSPIN5, CYP707A1, CsARF1, CsKS1, CsPIN2, CsPIN3, Csa_1G005540, Csa_1G005690, Csa_1G008580, Csa_1G010930, Csa_1G013190, Csa_1G031890, Csa_1G039230, Csa_1G042460, Csa_1G045980, Csa_1G064160, Csa_1G162100, Csa_1G166770, Csa_1G329900, Csa_1G448920, Csa_1G467060, Csa_1G470270, Csa_1G524750, Csa_1G527350, Csa_1G531700, Csa_1G537580, Csa_1G570230, Csa_1G595890, Csa_1G597800, Csa_1G599400, Csa_1G617390, Csa_1G638460, Csa_1G652220, Csa_1G652230, Csa_1G652240, Csa_1G680120, Csa_1G681130, Csa_2G000640, Csa_2G003610, Csa_2G059790, Csa_2G238840, Csa_2G277050, Csa_2G298310, Csa_2G336090, Csa_2G353460, Csa_2G360600, Csa_2G382650, Csa_2G401270, Csa_2G406690, Csa_2G433350, Csa_3G000170, Csa_3G000180, Csa_3G104930, Csa_3G119500, Csa_3G125530, Csa_3G127130, Csa_3G132010, Csa_3G135620, Csa_3G238100, Csa_3G252490, Csa_3G610800, Csa_3G611340, Csa_3G625640, Csa_3G645990, Csa_3G682170, Csa_3G689270, Csa_3G689280, Csa_3G710870, Csa_3G715370, Csa_3G716870, Csa_3G717370, Csa_3G717870, Csa_3G742880, Csa_3G769110, Csa_3G778300, Csa_3G848850, Csa_3G872140, Csa_3G878780, Csa_3G883000, Csa_3G890010, Csa_3G890020, Csa_3G900970, Csa_3G902270, Csa_4G001950, Csa_4G002500, Csa_4G002510, Csa_4G002520, Csa_4G006320, Csa_4G008250, Csa_4G008760, Csa_4G008770, Csa_4G008780, Csa_4G028450, Csa_4G031000, Csa_4G050170, Csa_4G063470, Csa_4G064690, Csa_4G098720, Csa_4G111580, Csa_4G236360, Csa_4G269130, Csa_4G286350, Csa_4G312240, Csa_4G312270, Csa_4G337340, Csa_4G340010, Csa_4G454650, Csa_4G476190, Csa_4G618470, Csa_4G627110, Csa_4G641670, Csa_4G653480, Csa_5G013280, Csa_5G100000, Csa_5G106010, Csa_5G146950, Csa_5G270900, Csa_5G315370, Csa_5G322500, Csa_5G430510, Csa_5G431020, Csa_5G524850, Csa_5G576590, Csa_5G598750, Csa_5G601560, Csa_5G612850, Csa_5G612880, Csa_5G624430, Csa_5G643340, Csa_5G647450, Csa_5G649910, Csa_6G009390, Csa_6G011620, Csa_6G017060, Csa_6G073990, Csa_6G079220, Csa_6G117710, Csa_6G127390, Csa_6G133710, Csa_6G134340, Csa_6G136010, Csa_6G157100, Csa_6G160180, Csa_6G291910, Csa_6G366300, Csa_6G366390, Csa_6G404150, Csa_6G405870, Csa_6G405890, Csa_6G409330, Csa_6G409920, Csa_6G410650, Csa_6G434350, Csa_6G445740, Csa_6G445780, Csa_6G507310, Csa_6G511760, Csa_6G511860, Csa_6G514950, Csa_6G523470, Csa_6G524670, Csa_7G031640, Csa_7G058530, Csa_7G058540, Csa_7G209030, Csa_7G212650, Csa_7G213180, Csa_7G282400, Csa_7G392410, Csa_7G419610, Csa_7G419650, Csa_7G430250, Csa_7G431440, Csa_7G432600, FAD7, GID1a, GID1b, GS1, GSH2, HPR-A, LOC101202773, LOC101202774, LOC101202776, LOC101202798, LOC101202816, LOC101202843, LOC101202863, LOC101202899, LOC101202904, LOC101202932, LOC101202978, LOC101203032, LOC101203115, LOC101203117, LOC101203129, LOC101203184, LOC101203272, LOC101203301, LOC101203315, LOC101203358, LOC101203400, LOC101203485, LOC101203567, LOC101203648, LOC101203651, LOC101203663, LOC101203700, LOC101203709, LOC101203740, LOC101203795, LOC101203867, LOC101203871, LOC101203900, LOC101203912, LOC101203913, LOC101203972, LOC101203976, LOC101204028, LOC101204107, LOC101204159, LOC101204164, LOC101204181, LOC101204289, LOC101204330, LOC101204441, LOC101204443, LOC101204463, LOC101204467, LOC101204474, LOC101204478, LOC101204612, LOC101204647, LOC101204688, LOC101204728, LOC101204787, LOC101204791, LOC101204813, LOC101204867, LOC101204924, LOC101204944, LOC101204952, LOC101204961, LOC101205005, LOC101205047, LOC101205054, LOC101205056, LOC101205084, LOC101205112, LOC101205115, LOC101205130, LOC101205141, LOC101205148, LOC101205169, LOC101205175, LOC101205204, LOC101205206, LOC101205211, LOC101205263, LOC101205299, LOC101205326, LOC101205372, LOC101205401, LOC101205408, LOC101205432, LOC101205436, LOC101205445, LOC101205446, LOC101205462, LOC101205496, LOC101205600, LOC101205614, LOC101205680, LOC101205698, LOC101205733, LOC101205767, LOC101205783, LOC101205820, LOC101205881, LOC101205895, LOC101205909, LOC101205910, LOC101205920, LOC101205929, LOC101205969, LOC101205993, LOC101206015, LOC101206018, LOC101206036, LOC101206084, LOC101206118, LOC101206190, LOC101206198, LOC101206261, LOC101206269, LOC101206329, LOC101206352, LOC101206356, LOC101206398, LOC101206432, LOC101206435, LOC101206436, LOC101206471, LOC101206498, LOC101206505, LOC101206590, LOC101206679, LOC101206845, LOC101206871, LOC101206873, LOC101206890, LOC101206897, LOC101206922, LOC101206943, LOC101206975, LOC101207009, LOC101207065, LOC101207078, LOC101207177, LOC101207178, LOC101207208, LOC101207252, LOC101207261, LOC101207268, LOC101207312, LOC101207315, LOC101207322, LOC101207348, LOC101207384, LOC101207395, LOC101207399, LOC101207469, LOC101207481, LOC101207512, LOC101207539, LOC101207674, LOC101207713, LOC101207716, LOC101207718, LOC101207725, LOC101207747, LOC101207762, LOC101207778, LOC101207839, LOC101207886, LOC101207888, LOC101207896, LOC101207914, LOC101207918, LOC101207951, LOC101207963, LOC101207975, LOC101208005, LOC101208006, LOC101208016, LOC101208070, LOC101208114, LOC101208145, LOC101208244, LOC101208252, LOC101208259, LOC101208330, LOC101208417, LOC101208431, LOC101208466, LOC101208472, LOC101208482, LOC101208533, LOC101208605, LOC101208610, LOC101208623, LOC101208660, LOC101208701, LOC101208719, LOC101208848, LOC101208853, LOC101208883, LOC101208904, LOC101208927, LOC101208942, LOC101209026, LOC101209060, LOC101209128, LOC101209171, LOC101209176, LOC101209181, LOC101209183, LOC101209263, LOC101209273, LOC101209295, LOC101209348, LOC101209360, LOC101209391, LOC101209418, LOC101209426, LOC101209429, LOC101209430, LOC101209451, LOC101209464, LOC101209478, LOC101209558, LOC101209577, LOC101209617, LOC101209637, LOC101209640, LOC101209642, LOC101209658, LOC101209676, LOC101209772, LOC101209800, LOC101209818, LOC101209820, LOC101209833, LOC101209854, LOC101209923, LOC101209955, LOC101209970, LOC101210002, LOC101210057, LOC101210111, LOC101210127, LOC101210130, LOC101210133, LOC101210144, LOC101210145, LOC101210299, LOC101210304, LOC101210309, LOC101210335, LOC101210468, LOC101210494, LOC101210521, LOC101210522, LOC101210526, LOC101210546, LOC101210562, LOC101210586, LOC101210658, LOC101210748, LOC101210752, LOC101210759, LOC101210779, LOC101210819, LOC101210863, LOC101210868, LOC101210903, LOC101210924, LOC101210998, LOC101211107, LOC101211111, LOC101211184, LOC101211272, LOC101211316, LOC101211319, LOC101211331, LOC101211366, LOC101211396, LOC101211496, LOC101211530, LOC101211616, LOC101211659, LOC101211705, LOC101211779, LOC101211796, LOC101211809, LOC101211833, LOC101211857, LOC101211867, LOC101211927, LOC101211973, LOC101211977, LOC101212037, LOC101212104, LOC101212112, LOC101212158, LOC101212172, LOC101212173, LOC101212175, LOC101212271, LOC101212294, LOC101212295, LOC101212361, LOC101212407, LOC101212422, LOC101212441, LOC101212477, LOC101212510, LOC101212576, LOC101212615, LOC101212660, LOC101212663, LOC101212667, LOC101212688, LOC101212706, LOC101212707, LOC101212743, LOC101212746, LOC101212816, LOC101212879, LOC101212914, LOC101212970, LOC101212988, LOC101213051, LOC101213073, LOC101213074, LOC101213077, LOC101213134, LOC101213210, LOC101213224, LOC101213228, LOC101213242, LOC101213319, LOC101213336, LOC101213342, LOC101213372, LOC101213373, LOC101213380, LOC101213412, LOC101213413, LOC101213442, LOC101213531, LOC101213566, LOC101213570, LOC101213581, LOC101213604, LOC101213657, LOC101213706, LOC101213752, LOC101213758, LOC101213770, LOC101213806, LOC101213822, LOC101213826, LOC101213892, LOC101213904, LOC101213909, LOC101213925, LOC101213998, LOC101214004, LOC101214131, LOC101214140, LOC101214230, LOC101214254, LOC101214311, LOC101214327, LOC101214344, LOC101214370, LOC101214374, LOC101214380, LOC101214385, LOC101214412, LOC101214440, LOC101214465, LOC101214545, LOC101214612, LOC101214621, LOC101214622, LOC101214659, LOC101214714, LOC101214733, LOC101214842, LOC101214888, LOC101214927, LOC101214976, LOC101215051, LOC101215121, LOC101215191, LOC101215227, LOC101215230, LOC101215246, LOC101215247, LOC101215272, LOC101215287, LOC101215305, LOC101215306, LOC101215329, LOC101215427, LOC101215445, LOC101215455, LOC101215511, LOC101215513, LOC101215515, LOC101215524, LOC101215526, LOC101215568, LOC101215613, LOC101215632, LOC101215670, LOC101215687, LOC101215789, LOC101215799, LOC101215844, LOC101215906, LOC101215980, LOC101215988, LOC101215997, LOC101216016, LOC101216118, LOC101216154, LOC101216171, LOC101216175, LOC101216190, LOC101216214, LOC101216235, LOC101216327, LOC101216373, LOC101216470, LOC101216483, LOC101216541, LOC101216544, LOC101216556, LOC101216573, LOC101216621, LOC101216623, LOC101216706, LOC101216741, LOC101216745, LOC101216753, LOC101216767, LOC101216825, LOC101216826, LOC101216828, LOC101216838, LOC101216977, LOC101217020, LOC101217095, LOC101217120, LOC101217193, LOC101217207, LOC101217251, LOC101217257, LOC101217277, LOC101217287, LOC101217298, LOC101217299, LOC101217304, LOC101217323, LOC101217325, LOC101217331, LOC101217352, LOC101217386, LOC101217388, LOC101217416, LOC101217425, LOC101217437, LOC101217452, LOC101217471, LOC101217522, LOC101217556, LOC101217578, LOC101217625, LOC101217746, LOC101217850, LOC101217858, LOC101217893, LOC101217901, LOC101217907, LOC101217921, LOC101217934, LOC101217944, LOC101217972, LOC101217975, LOC101217993, LOC101218009, LOC101218046, LOC101218077, LOC101218080, LOC101218090, LOC101218146, LOC101218156, LOC101218240, LOC101218282, LOC101218311, LOC101218330, LOC101218361, LOC101218382, LOC101218388, LOC101218462, LOC101218486, LOC101218495, LOC101218595, LOC101218606, LOC101218616, LOC101218617, LOC101218702, LOC101218773, LOC101218785, LOC101218830, LOC101218864, LOC101218883, LOC101218907, LOC101218948, LOC101219020, LOC101219091, LOC101219143, LOC101219149, LOC101219153, LOC101219166, LOC101219178, LOC101219263, LOC101219276, LOC101219331, LOC101219339, LOC101219340, LOC101219356, LOC101219413, LOC101219476, LOC101219620, LOC101219640, LOC101219660, LOC101219851, LOC101219853, LOC101219871, LOC101219872, LOC101220018, LOC101220039, LOC101220046, LOC101220055, LOC101220069, LOC101220131, LOC101220172, LOC101220177, LOC101220200, LOC101220205, LOC101220211, LOC101220215, LOC101220286, LOC101220298, LOC101220309, LOC101220339, LOC101220393, LOC101220410, LOC101220412, LOC101220425, LOC101220427, LOC101220498, LOC101220531, LOC101220538, LOC101220595, LOC101220610, LOC101220629, LOC101220636, LOC101220688, LOC101220705, LOC101220719, LOC101220767, LOC101220791, LOC101220932, LOC101220975, LOC101220979, LOC101220980, LOC101221022, LOC101221069, LOC101221092, LOC101221111, LOC101221191, LOC101221229, LOC101221235, LOC101221307, LOC101221308, LOC101221312, LOC101221321, LOC101221323, LOC101221375, LOC101221379, LOC101221527, LOC101221562, LOC101221583, LOC101221603, LOC101221677, LOC101221755, LOC101221780, LOC101221829, LOC101221897, LOC101221907, LOC101221943, LOC101221988, LOC101221992, LOC101222000, LOC101222001, LOC101222022, LOC101222058, LOC101222060, LOC101222068, LOC101222070, LOC101222084, LOC101222092, LOC101222098, LOC101222105, LOC101222129, LOC101222179, LOC101222189, LOC101222220, LOC101222254, LOC101222306, LOC101222321, LOC101222323, LOC101222338, LOC101222346, LOC101222350, LOC101222395, LOC101222468, LOC101222554, LOC101222586, LOC101222616, LOC101222623, LOC101222636, LOC101222671, LOC101222674, LOC101222699, LOC101222725, LOC101222822, LOC101222823, LOC101222827, LOC101222857, LOC101222969, LOC101222997, LOC101223006, LOC101223016, LOC101223059, LOC101223130, LOC101223134, LOC101223157, LOC101223178, LOC101223180, LOC101223216, LOC105435412, LOC105435463, LOC116401624, NCED1, NR1, NR2, NR3, PP2C2, RBCS, SBPASE, SOD, TK, WRKY25, WRKY32, WRKY47, ko
Oryza sativa Japonica Group genes: CPK13, CPK5, RBOHE, RBOHF